One subsystem of EMBL GEMs Salinisphaera shabanensis E1L3A, a genome-scale metabolic model of Salinisphaera shabanensis E1L3A: 3 reactions and 1 gene.
The model file names no subsystems; reactions are grouped by the subsystem or pathway that their identifiers have in BiGG, VMH, KEGG or MetaCyc, so a group may be only a fragment of its pathway.

- CoA + 4 H+ + O-Succinylbenzoyl-CoA ⇌ Succinyl-CoA + Benzoyl-CoA in the cytosol. Benzoylsuccinyl-CoA thiolase, no gene assigned.
- 4 H+ + Succinyl-CoA + Benzoate ⇌ Succinate + Benzoyl-CoA in the cytosol. Succinyl:benzoate CoA transferase, encoded by WP_006915595.1.
- 4-Hydroxybenzoate + Succinyl-CoA ⇌ Succinate + 4 hydroxybenoyl CoA in the cytosol. Succinyl:4-hydroxybenzoate CoA transferase, encoded by WP_006915595.1.

Subsystem: Aromatic Compound degradation